A KEGG organism pathway
Organism: Mugil cephalus (flathead mullet) (Eukaryotes > Animals > Fishes > other Teleostei)
Projected from a reference pathway through KEGG orthologs, so not all of it need apply to this organism.

## Reactions
* Ammonia => Carbamoyl phosphate. 2 ATP + Ammonia + CO2 + H2O <=> 2 ADP + Orthophosphate + Carbamoyl phosphate (R00149, EC 6.3.4.16). Catalysed by carbamoyl-phosphate synthase (ammonia): cps1 (125018029).
* Ammonia => L-Glutamine. ATP + L-Glutamate + Ammonia <=> ADP + Orthophosphate + L-Glutamine (R00253, EC 6.3.1.2). Catalysed by glutamine synthetase: 124996215, glulb (125009090), glula (125010252).
* L-Glutamate <=> Ammonia. L-Glutamate + NAD+ + H2O <=> 2-Oxoglutarate + Ammonia + NADH + H+ (R00243, EC 1.4.1.3). Catalysed by glutamate dehydrogenase (NAD(P)+): 125018504, glud1b (125022161).
* L-Glutamate <=> Ammonia. L-Glutamate + NADP+ + H2O <=> 2-Oxoglutarate + Ammonia + NADPH + H+ (R00248, EC 1.4.1.3). Catalysed by glutamate dehydrogenase (NAD(P)+): 125018504, glud1b.
* CO2 => HCO3-. HCO3- + H+ <=> CO2 + H2O (R10092, EC 4.2.1.1). Catalysed by carbonic anhydrase: ca6 (124995814), car15 (124996744), ca7 (125005489), ca8 (125011328), ca5a (125014574), ca12 (125015565), ca14 (125016512); carbonic anhydrase 2: 124995711, cahz (125011326); carbonic anhydrase 4: ca4c (125021439), ca4a (125021737), 125022490, 125022824.

Name of this pathway: Nitrogen metabolism - Mugil cephalus (flathead mullet)
KEGG pathway mcep00910
Class: Metabolism > Energy metabolism

The biological process of the nitrogen cycle is a complex interplay among different microorganisms catalyzing different reactions, where nitrogen is found in various oxidation states ranging from +5 in nitrate to -3 in ammonia. The core nitrogen cycle involves four reduction pathways and two oxidation pathways. Nitrogen fixation is the process of reducing atmospheric molecular nitrogen to ammonia, a biologically useful reduced form incorporated into amino acids and other vital compounds. The ability of fixing atmospheric nitrogen by the nitrogenase enzyme complex is present in restricted prokaryotes (diazotrophs). The other reduction pathways are assimilatory nitrate reduction and dissimilatory nitrate reduction both for conversion to ammonia, and denitrification. Denitrification is a respiration in which nitrate or nitrite is reduced as a terminal electron acceptor under low oxygen or anoxic conditions, producing gaseous nitrogen compounds (N2, NO and N2O) to the atmosphere. The two oxidation pathways are nitrification and anaerobic ammonium oxidation (anammox). Nitrification is the oxidation of ammonia (NH3) with oxygen into nitrite followed by the oxidation of nitrite into nitrate. The first step is performed by ammonia-oxidizing microorganisms (e.g., Nitrosomonas and Nitrosococcus) and the second step by nitrite-oxidizing microorganisms (e.g., Nitrobacter). Anammox is a biochemical process of oxidizing ammonium (NH4+) into dinitrogen gas (N2) using nitrite as an electron acceptor. It occurs in the anammoxosome, a membrane bound compartment inside the cytoplasm, of anammox bacteria (e.g., Planctomycetes).
